RNA biosynthesis > RNA polymerase II-dependent transcription > transcription initiation > TFIIe basal transcription factor heterodimer > subunit beta
Beta vulgaris subsp. vulgaris, MapMan bin assignment (MapMan store resource 534)

Identifier: 15.3.3.3.2
Parent bin: RNA biosynthesis > RNA polymerase II-dependent transcription > transcription initiation > TFIIe basal transcription factor heterodimer

Genes assigned to this bin (1):
- bv7_172420_ncxh
